# Ubiquinone and other terpenoid-quinone biosynthesis - Chryseobacterium lactis
KEGG pathway clac00130
Organism: Chryseobacterium lactis (Prokaryotes > Bacteria > Bacteroidota > Chryseobacterium)
Derived from the reference map by orthology, which does not show that the pathway is active here.
Class: Metabolism > Metabolism of cofactors and vitamins

## Menaquinone biosynthesis, chorismate (+ polyprenyl-PP) => menaquinol (module M00116, partly present)
1) Chorismate <=> Isochorismate (R01717, EC 5.4.4.2). Catalysed by isochorismate synthase: EG342_23775.
2) Isochorismate => 2-Succinyl-5-enolpyruvyl-6-hydroxy-3-cyclohexene-1-carboxylate. Isochorismate + 2-Oxoglutarate <=> 2-Succinyl-5-enolpyruvyl-6-hydroxy-3-cyclohexene-1-carboxylate + CO2 (R08165, EC 2.2.1.9). Catalysed by 2-succinyl-5-enolpyruvyl-6-hydroxy-3-cyclohexene-1-carboxylate synthase: menD (EG342_04770).
3) 2-Succinyl-5-enolpyruvyl-6-hydroxy-3-cyclohexene-1-carboxylate => (1R,6R)-6-Hydroxy-2-succinylcyclohexa-2,4-diene-1-carboxylate. Reaction R08166. No gene is listed for this step.
4) (1R,6R)-6-Hydroxy-2-succinylcyclohexa-2,4-diene-1-carboxylate => 2-Succinylbenzoate. 2-Succinylbenzoate + H2O <=> (1R,6R)-6-Hydroxy-2-succinylcyclohexa-2,4-diene-1-carboxylate (R04031, EC 4.2.1.113). Catalysed by o-succinylbenzoate synthase: menC (EG342_23940).
5) 2-Succinylbenzoate => 2-Succinylbenzoyl-CoA. ATP + 2-Succinylbenzoate + CoA <=> AMP + Diphosphate + 2-Succinylbenzoyl-CoA (R04030, EC 6.2.1.26). Catalysed by o-succinylbenzoate---CoA ligase: EG342_01615.
6) 2-Succinylbenzoyl-CoA <=> 1,4-Dihydroxy-2-naphthoyl-CoA. 2-Succinylbenzoyl-CoA <=> 1,4-Dihydroxy-2-naphthoyl-CoA + H2O (R07263, EC 4.1.3.36). Catalysed by naphthoate synthase: EG342_18820.
7) 1,4-Dihydroxy-2-naphthoyl-CoA => 1,4-Dihydroxy-2-naphthoate. 1,4-Dihydroxy-2-naphthoyl-CoA + H2O <=> 1,4-Dihydroxy-2-naphthoate + CoA (R07262, EC 3.1.2.28). Catalysed by 1,4-dihydroxy-2-naphthoyl-CoA hydrolase: EG342_23765.
8) 1,4-Dihydroxy-2-naphthoate + all-trans-Polyprenyl diphosphate => Demethylmenaquinol. all-trans-Polyprenyl diphosphate + 1,4-Dihydroxy-2-naphthoate <=> Demethylmenaquinol + Diphosphate + CO2 (R10757, EC 2.5.1.74). Catalysed by 1,4-dihydroxy-2-naphthoate polyprenyltransferase: menA (EG342_18815).
9) Demethylmenaquinol => Menaquinol. Demethylmenaquinol + S-Adenosyl-L-methionine <=> Menaquinol + S-Adenosyl-L-homocysteine (R09736, EC 2.1.1.163). Catalysed by demethylmenaquinone methyltransferase / 2-methoxy-6-polyprenyl-1,4-benzoquinol methylase: ubiE (EG342_14300).

## Further reactions
  2-Methoxy-6-all-trans-polyprenyl-1,4-benzoquinol => 5-Methoxy-2-methyl-3-(all-trans-polyprenyl)benzene-1,4-diol. S-Adenosyl-L-methionine + 2-Methoxy-6-all-trans-polyprenyl-1,4-benzoquinol <=> S-Adenosyl-L-homocysteine + 5-Methoxy-2-methyl-3-(all-trans-polyprenyl)benzene-1,4-diol (R09737, EC 2.1.1.201). Catalysed by demethylmenaquinone methyltransferase / 2-methoxy-6-polyprenyl-1,4-benzoquinol methylase: ubiE.
  Phylloquinone => Phylloquinol. Phylloquinone + NADH + H+ <=> Phylloquinol + NAD+ (R03816, EC 1.6.5.2). Catalysed by NAD(P)H dehydrogenase (quinone): EG342_00455, EG342_23230; NAD(P)H dehydrogenase (quinone): EG342_17650.
  Menaquinone => Menaquinol. Menaquinone + H+ + NADH <=> Menaquinol + NAD+ (R02964, EC 1.6.5.2). Catalysed by NAD(P)H dehydrogenase (quinone): EG342_00455, EG342_23230; NAD(P)H dehydrogenase (quinone): EG342_17650.
  3-(4-Hydroxyphenyl)pyruvate => Homogentisate. 3-(4-Hydroxyphenyl)pyruvate + Oxygen <=> Homogentisate + CO2 (R02521, EC 1.13.11.27). Catalysed by 4-hydroxyphenylpyruvate dioxygenase: hppD (EG342_11825).
  2-Polyprenyl-6-methoxy-1,4-benzoquinone + S-Adenosyl-L-methionine <=> 2-Polyprenyl-3-methyl-6-methoxy-1,4-benzoquinone + S-Adenosyl-L-homocysteine (R08774). Catalysed by demethylmenaquinone methyltransferase / 2-methoxy-6-polyprenyl-1,4-benzoquinol methylase: ubiE.
